A KEGG organism pathway
Organism: Streptomyces venezuelae (Prokaryotes > Bacteria > Actinomycetota > Streptomyces)
The steps and any description are KEGG's general ones. This genome's genes are matched to them by orthology.

Genes
- SVEN_0257: Cell division protein FtsH [K13525]
- SVEN_3169: Hsp18_3 [K13993]

This pathway is Protein processing in endoplasmic reticulum - Streptomyces venezuelae.
KEGG pathway sve04141
Class: Genetic Information Processing > Folding, sorting and degradation
